One subsystem of EMBL GEMs Borrelia anserina Es, a genome-scale metabolic model of Borrelia anserina Es: 27 reactions and 2 genes.
The model file names no subsystems; reactions are grouped by the subsystem or pathway that their identifiers have in BiGG, VMH, KEGG or MetaCyc, so a group may be only a fragment of its pathway.

1. Acetyl-CoA C-acetyltransferase, EC 2.3.1.9
   2 Acetyl-CoA <-> Acetoacetyl-CoA + CoA  (cytosol)
   Genes: WP_025419340.1

2. Acetyl-CoA C-acyltransferase (butanoyl-CoA) (r), EC 2.3.1.9
   Acetyl-CoA + Butanoyl-CoA <-> 3-Oxohexanoyl-CoA + CoA  (cytosol)
   Genes: WP_025419340.1

3. 3-hydroxyacyl-CoA dehydrogenase (3-oxohexanoyl-CoA), EC 1.1.1.35
   3-Oxohexanoyl-CoA + H+ + NADH <-> (S)-3-Hydroxyhexanoyl-CoA + NAD+  (cytosol)

4. 3-hydroxyacyl-CoA dehydrogenase (3-oxohexanoyl-CoA), EC 1.1.1.35
   (S)-3-Hydroxyhexanoyl-CoA + NAD+ -> 3-Oxohexanoyl-CoA + H+ + NADH  (cytosol)
   Genes: WP_025419834.1

5. Acetyl-CoA carboxylase, EC 6.4.1.2
   Acetyl-CoA + ATP + Bicarbonate -> ADP + H+ + Malonyl-CoA + Phosphate  (cytosol)

6. Malonyl-CoA-ACP transacylase, EC 2.3.1.86
   Acyl carrier protein + Malonyl-CoA <-> CoA + Malonyl-[acyl-carrier protein]  (cytosol)

7. Acyl-CoA dehydrogenase (butanoyl-CoA), EC 1.3.99.3
   Butanoyl-CoA + FAD <-> Crotonoyl-CoA + FADH2  (cytosol)

8. 3-hydroxyacyl-CoA dehydratase (3-hydroxybutanoyl-CoA), EC 4.2.1.55
   (S)-3-Hydroxybutanoyl-CoA <-> Crotonoyl-CoA + H2O  (cytosol)

9. Acyl-CoA dehydrogenase (tetradecanoyl-CoA), EC 1.3.99.3
   FAD + Tetradecanoyl-CoA (n-C14:0CoA) <-> FADH2 + Trans-Tetradec-2-enoyl-CoA  (cytosol)

10. 3-cis-2-trans-enoyl-CoA isomerase, EC 5.3.3.8
   Tetradecenoyl-CoA (n-C14:1CoA) <-> Trans-Tetradec-2-enoyl-CoA  (cytosol)
   Genes: WP_025419834.1

11. Acyl-CoA dehydrogenase (hexadecanoyl-CoA), EC 1.3.99.3
   FAD + Palmitoyl-CoA (n-C16:0CoA) <-> FADH2 + Trans-Hexadec-2-enoyl-CoA  (cytosol)

12. 3-cis-2-trans-enoyl-CoA isomerase, EC 5.3.3.8
   Hexadecenoyl-CoA (n-C16:1CoA) <-> Trans-Hexadec-2-enoyl-CoA  (cytosol)
   Genes: WP_025419834.1

13. Acyl-CoA dehydrogenase (octadecanoyl-CoA)
   FAD + Stearoyl-CoA (n-C18:0CoA) <-> FADH2 + Trans-Octadec-2-enoyl-CoA  (cytosol)

14. 3-cis-2-trans-enoyl-CoA isomerase, EC 5.3.3.8
   Octadecenoyl-CoA (n-C18:1CoA) <-> Trans-Octadec-2-enoyl-CoA  (cytosol)
   Genes: WP_025419834.1

15. 3-hydroxyacyl-CoA dehydrogenase (acetoacetyl-CoA), EC 1.1.1.35
   (S)-3-Hydroxybutanoyl-CoA + NAD+ -> Acetoacetyl-CoA + H+ + NADH  (cytosol)
   Genes: WP_025419834.1

16. 3-hydroxyacyl-CoA dehydrogenase (3-oxooctanoyl-CoA), EC 1.1.1.35
   3-Oxooctanoyl-CoA + H+ + NADH <-> (S)-3-Hydroxyoctanoyl-CoA + NAD+  (cytosol)

17. 3-hydroxyacyl-CoA dehydrogenase (3-oxooctanoyl-CoA), EC 1.1.1.35
   (S)-3-Hydroxyoctanoyl-CoA + NAD+ -> 3-Oxooctanoyl-CoA + H+ + NADH  (cytosol)
   Genes: WP_025419834.1

18. 3-hydroxyacyl-CoA dehydrogenase (3-oxodecanoyl-CoA), EC 1.1.1.35
   3-Oxodecanoyl-CoA + H+ + NADH <-> (S)-3-Hydroxydecanoyl-CoA + NAD+  (cytosol)

19. 3-hydroxyacyl-CoA dehydrogenase (3-oxodecanoyl-CoA), EC 1.1.1.35
   (S)-3-Hydroxydecanoyl-CoA + NAD+ -> 3-Oxodecanoyl-CoA + H+ + NADH  (cytosol)
   Genes: WP_025419834.1

20. 3-hydroxyacyl-CoA dehydrogenase (3-oxododecanoyl-CoA), EC 1.1.1.35
   3-Oxododecanoyl-CoA + H+ + NADH <-> (S)-3-Hydroxydodecanoyl-CoA + NAD+  (cytosol)

21. 3-hydroxyacyl-CoA dehydrogenase (3-oxododecanoyl-CoA), EC 1.1.1.35
   (S)-3-Hydroxydodecanoyl-CoA + NAD+ -> 3-Oxododecanoyl-CoA + H+ + NADH  (cytosol)
   Genes: WP_025419834.1

22. 3-hydroxyacyl-CoA dehydrogenase (3-oxotetradecanoyl-CoA), EC 1.1.1.35
   3-Oxotetradecanoyl-CoA + H+ + NADH <-> (S)-3-Hydroxytetradecanoyl-CoA + NAD+  (cytosol)

23. 3-hydroxyacyl-CoA dehydrogenase (3-oxotetradecanoyl-CoA), EC 1.1.1.35
   (S)-3-Hydroxytetradecanoyl-CoA + NAD+ -> 3-Oxotetradecanoyl-CoA + H+ + NADH  (cytosol)
   Genes: WP_025419834.1

24. 3-hydroxyacyl-CoA dehydrogenase (3-oxohexadecanoyl-CoA), EC 1.1.1.35
   3-Oxohexadecanoyl-CoA + H+ + NADH <-> (S)-3-Hydroxyhexadecanoyl-CoA + NAD+  (cytosol)

25. 3-hydroxyacyl-CoA dehydrogenase (3-oxohexadecanoyl-CoA), EC 1.1.1.35
   (S)-3-Hydroxyhexadecanoyl-CoA + NAD+ -> 3-Oxohexadecanoyl-CoA + H+ + NADH  (cytosol)
   Genes: WP_025419834.1

26. 3-hydroxyacyl-CoA dehydrogenase (3-oxooctadecanoyl-CoA), peroxisomal, EC 1.1.1.35
   3-Oxooctadecanoyl-CoA + H+ + NADH <-> (S)-3-Hydroxyoctadecanoyl-CoA + NAD+  (cytosol)

27. 3-hydroxyacyl-CoA dehydrogenase (3-oxooctadecanoyl-CoA), EC 1.1.1.35
   (S)-3-Hydroxyoctadecanoyl-CoA + NAD+ -> 3-Oxooctadecanoyl-CoA + H+ + NADH  (cytosol)
   Genes: WP_025419834.1

Genes: WP_025419340.1, WP_025419834.1

Subsystem: Membrane Lipid Metabolism